Organism: Spirodela polyrhiza
Source: MapMan bin assignment (PLAZA 5.0)

Genes assigned to this bin (37):
Spipo24G0023200, Spipo16G0004900, Spipo7G0042800, Spipo15G0019200, Spipo29G0011200, Spipo3G0076000, Spipo2G0108800, Spipo14G0036700, Spipo5G0019000, Spipo11G0040700, Spipo4G0071000, Spipo22G0018200, Spipo0G0095900, Spipo29G0006500, Spipo9G0002600, Spipo3G0021400, Spipo1G0053300, Spipo23G0037700, Spipo0G0003900, Spipo3G0009400, Spipo2G0002300, Spipo6G0005800, Spipo3G0053400, Spipo22G0005600, Spipo25G0014100,
Spipo7G0045400, Spipo11G0047700, Spipo2G0046500, Spipo9G0001600, Spipo15G0035700, Spipo1G0117800, Spipo22G0023000, Spipo2G0070200, Spipo16G0005000, Spipo6G0054100, Spipo6G0033600, Spipo31G0011700

MapMan bin: Multi-process regulation > calcium-dependent signalling > calcium sensor (CML)
Identifier: 27.7.2
Parent bin: Multi-process regulation > calcium-dependent signalling
